CTP biosynthesis via salvage pathway in Vulcanibacillus modesticaldus

Class: Pyrimidine metabolism. Proteins placed by automatic annotation (unreviewed entries).

Sub-pathway: CTP from cytidine
Step 1 of 3: uridine/cytidine kinase (EC 2.7.1.48). Genes: udk (BHF71_02990, A0A1D2YT84)
  cytidine + ATP = CMP + ADP + H(+) [RHEA:24674]
  uridine + ATP = UMP + ADP + H(+) [RHEA:16825]
